Redox homeostasis > thiol-based redox regulation > thioredoxin reductase activities > ferredoxin-dependent thioredoxin reductase (FTR) complex > subunit alpha
Quercus lobata, MapMan bin assignment (PLAZA 5.0)

Identifier: 10.4.1.2.1
Parent bin: Redox homeostasis > thiol-based redox regulation > thioredoxin reductase activities > ferredoxin-dependent thioredoxin reductase (FTR) complex

Genes assigned to this bin (1):
- LOC115965934 (ferredoxin-thioredoxin reductase, variable chain, chloroplastic-like)
